Nucleotides in Richelia intracellularis HH01
Subsystem of EMBL GEMs Richelia intracellularis HH01, a genome-scale metabolic model of Richelia intracellularis HH01. It holds 3 reactions and 1 gene.
The model file names no subsystems; reactions are grouped by the subsystem or pathway that their identifiers have in BiGG, VMH, KEGG or MetaCyc, so a group may be only a fragment of its pathway.

reaction | equation | compartment | EC | gene rule | PMID
Adenylate kinase (d form) | DAMP + DATP <-> 2 DADP | cytosol | - | - | -
Adenylate kinase | CTP + DCMP <-> CDP + DCDP | cytosol | - | - | -
Sulfate adenylyltransferase | ATP + H+ + Sulfate -> Adenosine 5'-phosphosulfate + Diphosphate | cytosol | 2.7.7.4 | WP_008234291.1 | -